Organism: Oryza sativa Kitaake
Source: MapMan bin assignment (PLAZA 5.0)

Genes assigned to this bin (3):
- OsKitaake02g196000
- OsKitaake04g121300
- OsKitaake02g050000

MapMan bin: Protein biosynthesis > ribosome biogenesis > small ribosomal subunit (SSU) > SSU proteome > component RPS14
Identifier: 17.1.3.1.15
Parent bin: Protein biosynthesis > ribosome biogenesis > small ribosomal subunit (SSU) > SSU proteome
